One subsystem of iCEL1273 (Mouse-GEM), a genome-scale metabolic model of Caenorhabditis elegans: 4 reactions and 10 genes.

1. catalase
   2 Hydrogen peroxide => 2 H2O + O2  (cytosol)
   Genes: ctl-1 or ctl-2 or ctl-3
   Note: GENE_LIST: ctl-1; ctl-3; ctl-2
Equation: [c] : (2) h2o2 = (2) h2o + o2

2. superoxide:superoxide oxidoreductase
   2 H+ + 2 Superoxide anion => O2 + Hydrogen peroxide  (cytosol)
   Genes: sod-1 or sod-4 or sod-5
   Note: GENE_LIST: sod-1; sod-4; sod-5
Equation: [c] : (2) h + (2) o2s = h2o2 + o2

3. superoxide:superoxide oxidoreductase
   2 H+ + 2 Superoxide anion => O2 + Hydrogen peroxide  (mitochondria)
   Genes: sod-1 or sod-2 or sod-3
   Note: GENE_LIST: sod-1; sod-2; sod-3
Equation: [m] : (2) h + (2) o2s = h2o2 + o2

4. thioredoxin peroxidase
   Reduced thioredoxin + Hydrogen peroxide => 2 H2O + Oxidized thioredoxin  (mitochondria)
   Genes: prdx-2 or prdx-3
   Note: GENE_LIST: prdx-3; prdx-2
Equation: [m] : h2o2 + trdrd = (2) h2o + trdox

Genes: ctl-1, ctl-2, ctl-3, sod-1, sod-4, sod-5, sod-2, sod-3, prdx-2, prdx-3

Subsystem: Reactive oxygen species degradation